One subsystem of EMBL GEMs Erwinia oleae DAPP PG531, a genome-scale metabolic model of Erwinia oleae DAPP PG531: 118 reactions and 119 genes.
The model file names no subsystems; reactions are grouped by the subsystem or pathway that their identifiers have in BiGG, VMH, KEGG or MetaCyc, so a group may be only a fragment of its pathway.

1. 2-dehydro-D-gluconate reductase (NADH)
   H+ + NADH + 2-Dehydro-D-gluconate → D-Gluconate + NAD+  (cytosol)
   Genes: WP_034945289.1

2. 5-dehydro-D-gluconate reductase, EC 1.1.1.69
   5-Dehydro-D-gluconate + H+ + NADPH ⇌ D-Gluconate + NADP+  (cytosol)
   Genes: WP_034944064.1 or WP_034948035.1

3. Gluconokinase, EC 2.7.1.12
   ATP + D-Gluconate → 6-Phospho-D-gluconate + ADP + H+  (cytosol)
   Genes: WP_034947445.1

4. 2-dehydro-D-gluconate reductase (NADPH), EC 1.1.1.215
   H+ + NADPH + 2-Dehydro-D-gluconate → D-Gluconate + NADP+  (cytosol)
   Genes: WP_034945289.1

5. 2hh24dd hydratase
   H2O + 2-Hydroxyhepta-2-4-dienedioate → 2,4-Dihydroxyhept-2-enedioate  (cytosol)
   Genes: WP_034947210.1

6. 2,4-dihydroxyhept-2-ene-1,7-dioic acid aldolase, EC 4.1.2.52
   2,4-Dihydroxyhept-2-enedioate → Pyruvate + Succinic semialdehyde  (cytosol)

7. Arabinose-5-phosphate isomerase, EC 5.3.1.13
   D-Ribulose 5-phosphate ⇌ D-Arabinose 5-phosphate  (cytosol)
   Genes: WP_034917291.1 or WP_034944431.1

8. Arbutin 6-phosphate glucohydrolase, EC 3.2.1.86
   Arbutin 6-phosphate + H2O → D-Glucose 6-phosphate + Hydroquinone  (cytosol)
   Genes: WP_034950139.1

9. Phosphoglucomutase, EC 5.4.2.5
   D-Glucose 1-phosphate ⇌ D-Glucose 6-phosphate  (cytosol)
   Genes: WP_034943541.1 or WP_034945349.1 or WP_034947895.1

10. Alpha,alpha-trehalose-phosphate synthase (UDP-forming), EC 2.4.1.15
   D-Glucose 6-phosphate + UDPglucose → H+ + Alpha,alpha'-Trehalose 6-phosphate + UDP  (cytosol)
   Genes: WP_034947292.1

11. Trehalose-6-phosphate hydrolase, EC 3.2.1.93
   H2O + Alpha,alpha'-Trehalose 6-phosphate → D-Glucose 6-phosphate + D-Glucose  (cytosol)
   Genes: WP_034943745.1

12. Trehalose-phosphatase, EC 3.1.3.12
   H2O + Alpha,alpha'-Trehalose 6-phosphate → Phosphate + Trehalose  (cytosol)
   Genes: WP_034947292.1 or WP_034947344.1

13. Maltose trehalose isomerase, EC 5.4.99.16
   Trehalose ⇌ Maltose  (cytosol)
   Genes: WP_034947491.1

14. Amylomaltase (maltotriose), EC 2.4.1.25
   Maltose + Maltotriose → D-Glucose + Maltotetraose  (cytosol)
   Genes: WP_034947479.1

15. Amylomaltase (maltotetraose), EC 2.4.1.25
   Maltose + Maltotetraose → D-Glucose + Maltopentaose  (cytosol)
   Genes: WP_034947479.1

16. Amylomaltase (maltopentaose), EC 2.4.1.25
   Maltose + Maltopentaose → D-Glucose + Maltohexaose  (cytosol)
   Genes: WP_034947479.1

17. Amylomaltase (maltohexaose), EC 2.4.1.25
   Maltose + Maltohexaose → D-Glucose + Maltoheptaose  (cytosol)
   Genes: WP_034947479.1

18. Maltooligosyltrehalose synthase (maltopentaose)
   Maltopentaose → Maltotriosyltrehalose  (cytosol)

19. Maltooligosyltrehalose trehalohydrolase (maltotriosyltrehalose)
   H2O + Maltotriosyltrehalose → Maltotriose + Trehalose  (cytosol)
   Genes: WP_034945108.1

20. Alpha,alpha-trehalase, EC 3.2.1.28
   H2O + Trehalose → 2 D-Glucose  (cytosol)
   Genes: WP_084089633.1

21. Maltooligosyltrehalose synthase (maltotetraose)
   Maltotetraose → Maltosyltrehalose  (cytosol)

22. Maltooligosyltrehalose trehalohydrolase (maltosyltrehalose)
   H2O + Maltosyltrehalose → Maltose + Trehalose  (cytosol)
   Genes: WP_034945108.1

23. N-acetylmuramate 6-phosphate hydrolase, EC 4.2.1.126
   N-acetylmuramate 6-phosphate + H2O → N-Acetyl-D-glucosamine 6-phosphate + D-Lactate  (cytosol)
   Genes: WP_034947033.1

24. N-acetylglucosamine-6-phosphate deacetylase, EC 3.5.1.25
   N-Acetyl-D-glucosamine 6-phosphate + H2O → Acetate + D-Glucosamine 6-phosphate  (cytosol)
   Genes: WP_034943527.1 or WP_034946182.1 or WP_034948810.1

25. Glucosamine-6-phosphate deaminase, EC 3.5.99.6
   D-Glucosamine 6-phosphate + H2O → D-Fructose 6-phosphate + Ammonium  (cytosol)
   Genes: WP_034913360.1 or WP_034946185.1

26. D-fructose 6-phosphate phosphatase
   D-Fructose 6-phosphate + H2O → D-Fructose + Phosphate  (cytosol)
   Genes: WP_034917221.1

27. Hexokinase (D-fructose:ATP), EC 2.7.1.4
   ATP + D-Fructose → ADP + D-Fructose 6-phosphate + H+  (cytosol)
   Genes: WP_034912695.1 or WP_034945125.1 or WP_034948764.1

28. Mannitol-1-phosphate 5-dehydrogenase, EC 1.1.1.17
   D-Mannitol 1-phosphate + NAD+ ⇌ D-Fructose 6-phosphate + H+ + NADH  (cytosol)
   Genes: WP_034918057.1

29. Mannose-6-phosphate isomerase, EC 5.3.1.8
   D-Mannose 6-phosphate ⇌ D-Fructose 6-phosphate  (cytosol)
   Genes: WP_034944230.1 or WP_034949328.1

30. N-acetylmannosamine 6-phosphate epimerase, EC 5.1.3.9
   N-Acetyl-D-mannosamine 6-phosphate ⇌ N-Acetyl-D-glucosamine 6-phosphate  (cytosol)
   Genes: WP_052118314.1

31. N-Acetylneuraminate lyase, EC 4.1.3.3
   N-Acetylneuraminate → N-Acetyl-D-mannosamine + Pyruvate  (cytosol)

32. N-acetyl-D-mannosamine kinase, EC 2.7.1.60
   N-Acetyl-D-mannosamine + ATP → N-Acetyl-D-mannosamine 6-phosphate + ADP + H+  (cytosol)
   Genes: WP_034943140.1

33. Adenosine hydrolase, EC 3.2.2.8
   Adenosine + H2O → Adenine + D-Ribose  (cytosol)
   Genes: WP_034950246.1

34. Ribokinase, EC 2.7.1.15
   ATP + D-Ribose → ADP + H+ + Alpha-D-Ribose 5-phosphate  (cytosol)
   Genes: WP_034944317.1 or WP_034945417.1

35. Phosphopentomutase, EC 5.4.2, 5.4.2.2, 5.4.2.7
   Alpha-D-Ribose 1-phosphate ⇌ Alpha-D-Ribose 5-phosphate  (cytosol)
   Genes: WP_034949030.1

36. Ribose 5-phosphate phosphatase
   H2O + Alpha-D-Ribose 5-phosphate → Phosphate + D-Ribose  (cytosol)
   Genes: WP_034917221.1

37. Alcohol dehydrogenase (methanol), EC 1.1.1.244
   Methanol + NAD+ ⇌ Formaldehyde + H+ + NADH  (cytosol)
   Genes: WP_034948429.1

38. Alcohol dehydrogenase (glycerol), EC 1.1.1.72
   D-Glyceraldehyde + H+ + NADH ⇌ Glycerol + NAD+  (cytosol)
   Genes: WP_034915966.1 or WP_034945375.1

39. Glycerol dehydrogenase, EC 1.1.1.6
   Glycerol + NAD+ → Dihydroxyacetone + H+ + NADH  (cytosol)
   Genes: WP_034945143.1 or WP_034949837.1

40. Glycerol kinase, EC 2.7.1.30
   ATP + Glycerol → ADP + Glycerol 3-phosphate + H+  (cytosol)
   Genes: WP_034919590.1 or WP_034947550.1

41. Glycerol-3-phosphate dehydrogenase (NADP), EC 1.1.1.94
   Glycerol 3-phosphate + NADP+ ⇌ Dihydroxyacetone phosphate + H+ + NADPH  (cytosol)
   Genes: WP_034943199.1

42. Rhamnulose-1-phosphate aldolase, EC 4.1.2.19
   L-Rhamnulose 1-phosphate ⇌ Dihydroxyacetone phosphate + L-Lactaldehyde  (cytosol)
   Genes: WP_034945373.1

43. Tagatose-bisphosphate aldolase, EC 4.1.2.40
   D-Tagatose 1,6-biphosphate ⇌ Dihydroxyacetone phosphate + Glyceraldehyde 3-phosphate  (cytosol)
   Genes: WP_034948705.1 and WP_034948711.1

44. Lactaldehyde dehydrogenase, EC 1.2.1.22
   H2O + L-Lactaldehyde + NAD+ → 2 H+ + L-Lactate + NADH  (cytosol)
   Genes: WP_034948362.1 or WP_034950000.1

45. Lacaldehyde reductase (S-propane-1,2-diol forming), EC 1.1.1.77
   H+ + L-Lactaldehyde + NADH ⇌ (S)-Propane-1,2-diol + NAD+  (cytosol)
   Genes: WP_034948429.1

46. Glycerol-3-phosphatase, EC 3.1.3.21
   Glycerol 3-phosphate + H2O → Glycerol + Phosphate  (cytosol)
   Genes: WP_034917221.1 or WP_034944388.1

47. Alcohol dehydrogenase (butanol), EC 1.1.1, 1.1.1.-
   NAD+ + Butanol ⇌ Butanal + H+ + NADH  (cytosol)
   Genes: WP_034945375.1 or WP_034946594.1 or WP_034948429.1

48. Allantoate amidohydrolase, EC 3.5.3.9
   Allantoate + 2 H+ + 2 H2O → CO2 + 2 Ammonium + (-)-Ureidoglycolate  (cytosol)
   Genes: WP_034949019.1

49. Altronate hydrolase, EC 4.2.1.7
   D-Altronate → 2-Dehydro-3-deoxy-D-gluconate + H2O  (cytosol)
   Genes: WP_034944687.1

50. 2-dehydro-3-deoxygluconokinase, EC 2.7.1.45
   2-Dehydro-3-deoxy-D-gluconate + ATP → 2-Dehydro-3-deoxy-D-gluconate 6-phosphate + ADP + H+  (cytosol)
   Genes: WP_034945251.1 or WP_034945284.1

51. L-fucose isomerase, EC 5.3.1.3
   D Arabinose ⇌ D-Ribulose  (cytosol)
   Genes: WP_034950789.1

52. L-arabinose isomerase, EC 5.3.1.4
   L-Arabinose ⇌ L-Ribulose  (cytosol)
   Genes: WP_034944204.1

53. L-ribulokinase (L-ribulose), EC 2.7.1.16
   ATP + L-Ribulose → ADP + H+ + L-Ribulose 5-phosphate  (cytosol)
   Genes: WP_034944206.1

54. L-ribulose-phosphate 4-epimerase, EC 5.1.3.4
   L-Ribulose 5-phosphate ⇌ D-Xylulose 5-phosphate  (cytosol)
   Genes: WP_034949073.1

55. 3,5-cyclic-nucleotide phosphodiesterase
   H2O + Cyclic diguanosine monophosphate → H+ + 5-Phosphoguanylyl(3->5)guanosine  (cytosol)
   Genes: WP_034915921.1 or WP_034943108.1 or WP_034943371.1 or WP_034945169.1 or WP_034945910.1 or WP_084089673.1

56. Cytidine hydrolase, EC 3.2.2.8
   Cytidine + H2O → Cytosine + D-Ribose  (cytosol)
   Genes: WP_034950246.1

57. 2,3-diaminopropionate amonnia lyase, EC 4.3.1.15
   2,3-diaminopropionate + H2O → 2 Ammonium + Pyruvate  (cytosol)
   Genes: WP_034945053.1

58. Diacetylchitobiose-6-phosphate hydrolase
   Diacetylchitobiose-6-phosphate + H2O → N-Acetyl-D-glucosamine + N-Acetyl-D-glucosamine 6-phosphate  (cytosol)

59. D(-)-tartrate dehydratase, EC 4.2.1.81
   D-tartrate → H2O + Oxaloacetate  (cytosol)
   Genes: WP_034916560.1 or WP_034946672.1

60. Fatty acid oxidation (Butanoyl-CoA )
   Butanoyl-CoA + FAD + H2O + NAD+ → Acetoacetyl-CoA + FADH2 + H+ + NADH  (cytosol)
   Genes: WP_034949004.1 and WP_034949341.1

61. Beta-fructofuranosidase, EC 3.2.1.26
   H2O + Sucrose 6-phosphate → D-Fructose + D-Glucose 6-phosphate  (cytosol)

62. Fructose-1-phosphate kinase, EC 2.7.1.56
   ATP + D-Fructose 1-phosphate → ADP + D-Fructose 1,6-bisphosphate + H+  (cytosol)
   Genes: WP_034915984.1

63. Glycerol 2-phosphate phosphatase (periplasmic), EC 3.1.3.19
   Glycerol 2-phosphate + H2O → Glycerol + Phosphate  (periplasm)
   Genes: WP_084089801.1

64. Galactarate dehydratase, EC 4.2.1.42
   D-Galactarate → 5-Dehydro-4-deoxy-D-glucarate + H2O  (cytosol)
   Genes: WP_034946745.1

65. 5-dehydro-4-deoxyglucarate aldolase, EC 4.1.2.20
   5-Dehydro-4-deoxy-D-glucarate → 2-Hydroxy-3-oxopropanoate + Pyruvate  (cytosol)
   Genes: WP_034916641.1

66. Tartronate semialdehyde reductase, EC 1.1.1.60
   2-Hydroxy-3-oxopropanoate + H+ + NADH ⇌ (R)-Glycerate + NAD+  (cytosol)
   Genes: WP_031594677.1 or WP_034946733.1

67. Aldose-1-epimerase, EC 5.1.3.3
   Beta D-Galactose → D-Galactose  (periplasm)
   Genes: WP_034943580.1 or WP_034943586.1

68. Glucarate dehydratase, EC 4.2.1.40
   D-Glucarate → 5-Dehydro-4-deoxy-D-glucarate + H2O  (cytosol)
   Genes: WP_034946736.1 or WP_034946739.1

69. Galactitol-1-phosphate dehydrogenase, EC 1.1.1.251, 1.1.1.
   Galactitol 1-phosphate + NAD+ ⇌ H+ + NADH + D-Tagatose 6-phosphate  (cytosol)
   Genes: WP_034915928.1

70. Phosphofructokinase, EC 2.7.1.56
   ATP + D-Tagatose 6-phosphate → ADP + H+ + D-Tagatose 1,6-biphosphate  (cytosol)
   Genes: WP_034915984.1 or WP_034916915.1 or WP_034918465.1 or (WP_034948705.1 and WP_034948711.1)

71. Glucuronate isomerase (D-glucuronate), EC 5.3.1.12
   D-Glucuronate ⇌ D-Fructuronate  (cytosol)
   Genes: WP_034944693.1

72. Mannonate oxidoreductase, EC 1.1.1.57
   D-Mannonate + NAD+ ⇌ D-Fructuronate + H+ + NADH  (cytosol)
   Genes: WP_034943025.1

73. Glucuronate isomerase (D-galacturonate), EC 5.3.1.12
   D-Galacturonate ⇌ D-Tagaturonate  (cytosol)
   Genes: WP_034944693.1

74. Tagaturonate reductase, EC 1.1.1.58
   D-Altronate + NAD+ ⇌ H+ + NADH + D-Tagaturonate  (cytosol)
   Genes: WP_034944690.1

75. Hydroxypyruvate reductase (NADH), EC 1.1.1.81
   H+ + Hydroxypyruvate + NADH → (R)-Glycerate + NAD+  (cytosol)
   Genes: WP_034945289.1 or WP_034947269.1 or WP_034949039.1

76. Hydroxypyruvate reductase (NADPH), EC 1.1.1.81
   H+ + Hydroxypyruvate + NADPH → (R)-Glycerate + NADP+  (cytosol)
   Genes: WP_034945289.1 or WP_034947269.1

77. L-idonate 5-dehydrogenase, EC 1.1.1.366
   5-Dehydro-D-gluconate + H+ + NADH ⇌ L-Idonate + NAD+  (cytosol)
   Genes: WP_034944061.1

78. L-indonate 5-dehydrogenase (NADP), EC 1.1.1.264
   5-Dehydro-D-gluconate + H+ + NADPH → L-Idonate + NADP+  (cytosol)
   Genes: WP_034944061.1

79. Ketoinositol reductase
   Myo-Inositol + NADP+ ⇌ H+ + NADPH + 2-Inosose  (cytosol)
   Genes: WP_034943143.1

80. B-galactosidase, EC 3.2.1.23
   H2O + Lactose → D-Galactose + D-Glucose  (cytosol)
   Genes: WP_034944914.1 or WP_034946945.1

81. Galactokinase, EC 2.7.1.6
   ATP + D-Galactose ⇌ ADP + Alpha-D-Galactose 1-phosphate + H+  (cytosol)
   Genes: WP_034943049.1 or WP_034943588.1

82. UDPglucose--hexose-1-phosphate uridylyltransferase, EC 2.7.7.12
   Alpha-D-Galactose 1-phosphate + UDPglucose ⇌ D-Glucose 1-phosphate + UDPgalactose  (cytosol)
   Genes: WP_034943590.1

83. UDPglucose 4-epimerase, EC 5.1.3.2
   UDPglucose ⇌ UDPgalactose  (cytosol)
   Genes: WP_034915873.1 or WP_034944396.1 or WP_034944632.1 or WP_034946157.1

84. B-galactosidase, EC 3.2.1.23
   H2O + Lactose → D-Galactose + D-Glucose  (periplasm)
   Genes: WP_034944914.1

85. Lyxose isomerase, EC 5.3.1.-
   L-Lyxose → L-Xylulose  (cytosol)
   Genes: WP_034945372.1

86. L-xylulokinase, EC 2.7.1.53
   ATP + L-Xylulose → ADP + H+ + L-Xylulose 5-phosphate  (cytosol)
   Genes: WP_034944206.1

87. L-xylulose 5-phosphate 3-epimerase, EC 5.1.3.22
   L-Xylulose 5-phosphate → L-Ribulose 5-phosphate  (cytosol)

88. Malate decarboxylating oxidoreductase (decarboxylating), EC 1.1.1.83
   D-Malate + NAD+ → CO2 + NADH + Pyruvate  (cytosol)

89. 2-O-alpha-mannosyl-6-phosphate-D-glycerate hydrolase, EC 3.2.1.170
   H2O + 2(alpha-D-Mannosyl-6-phosphate)-D-glycerate → (R)-Glycerate + D-Mannose 6-phosphate  (cytosol)

90. Mannose 6-phosphate phosphatase
   H2O + D-Mannose 6-phosphate → D-Mannose + Phosphate  (cytosol)
   Genes: WP_034917221.1

91. Hexokinase (D-mannose:ATP), EC 2.7.1.7
   ATP + D-Mannose → ADP + H+ + D-Mannose 6-phosphate  (cytosol)
   Genes: WP_034945125.1

92. Phosphomannomutase, EC 5.4.2.8
   D-Mannose 1-phosphate ⇌ D-Mannose 6-phosphate  (cytosol)
   Genes: WP_034913149.1

93. 2-methylcitrate dehydratase, EC 4.2.1.79
   2-Methylcitrate → Cis-2-Methylaconitate + H2O  (cytosol)

94. 2-methylisocitrate dehydratase, EC 4.2.1.99
   Cis-2-Methylaconitate + H2O ⇌ Methylisocitrate  (cytosol)
   Genes: WP_034915098.1 or WP_034945741.1

95. D-mannonate hydrolyase, EC 4.2.1.8
   D-Mannonate → 2-Dehydro-3-deoxy-D-gluconate + H2O  (cytosol)
   Genes: WP_034917784.1

96. 2-Oxobutanoate formate lyase, EC 2.3.1.54
   2-Oxobutanoate + CoA → Formate + Propanoyl-CoA  (cytosol)
   Genes: WP_034916431.1 or (WP_034913790.1 and WP_034948552.1) or (WP_034913790.1 and WP_034916431.1 and WP_034948552.1)

97. Phosphate acetyltransferase, EC 2.3.1.8
   Phosphate + Propanoyl-CoA → CoA + Propanoyl phosphate  (cytosol)
   Genes: WP_034916125.1

98. Propionate kinase, EC 2.7.2.15
   ADP + Propanoyl phosphate ⇌ ATP + Propionate (n-C3:0)  (cytosol)
   Genes: WP_034947344.1

99. Acetate-CoA ligase (ADP-forming), EC 6.2.1.13
   ATP + CoA + Propionate (n-C3:0) → ADP + Phosphate + Propanoyl-CoA  (cytosol)
   Genes: WP_034945924.1

100. Phosphoglycolate phosphatase, EC 3.1.3.18
   2-Phosphoglycolate + H2O → Glycolate + Phosphate  (cytosol)
   Genes: WP_034914437.1 or WP_034948512.1

101. Phosphopentomutase 2 (deoxyribose), EC 5.4.2.7
   2-Deoxy-D-ribose 1-phosphate ⇌ 2-Deoxy-D-ribose 5-phosphate  (cytosol)
   Genes: WP_034949030.1

102. Deoxyribose-phosphate aldolase, EC 4.1.2.4
   2-Deoxy-D-ribose 5-phosphate → Acetaldehyde + Glyceraldehyde 3-phosphate  (cytosol)
   Genes: WP_034950288.1

103. Ribose 5-phosphate phosphatase
   H2O + Alpha-D-Ribose 5-phosphate → Phosphate + D-Ribose  (periplasm)
   Genes: WP_084089801.1

104. L-rhamnose isomerase, EC 5.3.1.14
   L-Rhamnose ⇌ L-Rhamnulose  (cytosol)
   Genes: WP_034945372.1

105. Rhamnulokinase, EC 2.7.1.5
   ATP + L-Rhamnulose → ADP + H+ + L-Rhamnulose 1-phosphate  (cytosol)
   Genes: WP_034945370.1

106. Sucrose hydrolyzing enzyme, EC 3.2.1.48
   H2O + Sucrose → D-Fructose + D-Glucose  (cytosol)

107. Taurine dioxygenase, EC 1.14.11.17
   2-Oxoglutarate + O2 + Taurine → Aminoacetaldehyde + CO2 + H+ + Sulfite + Succinate  (cytosol)
   Genes: WP_034917534.1

108. Alpha,alpha-trehalase (periplasm), EC 3.2.1.28
   H2O + Trehalose → 2 D-Glucose  (periplasm)
   Genes: WP_034944081.1

109. UDP-N-acetyl-D-galactosamine pyrophosphohydrolase (periplasm), EC 3.6.1.45
   H2O + UDP-N-acetyl-D-galactosamine → N-Acetyl-D-galactosamine 1-phosphate + 2 H+ + UMP  (periplasm)
   Genes: WP_034946318.1

110. N-acetyl-D-galactosamine 1-phosphatase (periplasm), EC 3.1.3.10
   N-Acetyl-D-galactosamine 1-phosphate + H2O → N-Acetyl-D-galactosamine + Phosphate  (periplasm)

111. UDP-N-acetyl-D-glucosamine pyrophosphohydrolase (periplasm), EC 3.6.1.45
   H2O + UDP-N-acetyl-D-glucosamine → N-Acetyl-D-glucosamine 1-phosphate + 2 H+ + UMP  (periplasm)
   Genes: WP_034946318.1

112. UDPgalactose pyrophosphohydrolase, EC 3.6.1.45
   H2O + UDPgalactose → Alpha-D-Galactose 1-phosphate + 2 H+ + UMP  (periplasm)
   Genes: WP_034946318.1

113. D-galactose 1-phosphatase, EC 3.1.3.94
   Alpha-D-Galactose 1-phosphate + H2O → D-Galactose + Phosphate  (periplasm)
   Genes: WP_034946490.1

114. UDPglucose pyrophosphohydrolase, EC 3.6.1.9
   H2O + UDPglucose → D-Glucose 1-phosphate + 2 H+ + UMP  (periplasm)
   Genes: WP_034946318.1

115. UDP-D-glucuronate pyrophosphohydrolase (periplasm)
   H2O + UDP-D-glucuronate → D-Glucuronate 1-phosphate + 2 H+ + UMP  (periplasm)
   Genes: WP_034946318.1

116. Uridine hydrolase, EC 3.2.2.3
   H2O + Uridine → D-Ribose + Uracil  (cytosol)
   Genes: WP_034950246.1

117. Xylose isomerase, EC 5.3.1.5
   D-Xylose ⇌ D-Xylulose  (cytosol)

118. Xylulokinase, EC 2.7.1.17
   ATP + D-Xylulose → ADP + H+ + D-Xylulose 5-phosphate  (cytosol)
   Genes: WP_034914917.1 or WP_034944206.1

Genes: WP_034945289.1, WP_034947210.1, WP_034944064.1, WP_034948035.1, WP_034917291.1, WP_034944431.1, WP_034950139.1, WP_034945924.1, WP_034947033.1, WP_034950246.1, WP_034943527.1, WP_034946182.1, WP_034948810.1, WP_034948429.1, WP_034915966.1, WP_034945375.1, WP_034946594.1, WP_034949019.1, WP_034944687.1, WP_034947479.1, WP_052118314.1, WP_034943140.1, WP_034950789.1, WP_034944204.1, WP_034915921.1, WP_034943108.1, WP_034943371.1, WP_034945169.1, WP_034945910.1, WP_084089673.1, WP_034945053.1, WP_034945251.1, WP_034945284.1, WP_034950288.1, WP_034916560.1, WP_034946672.1, WP_034917221.1, WP_034949004.1, WP_034949341.1, WP_034915984.1, WP_084089801.1, WP_034943199.1, WP_034944388.1, WP_034913360.1, WP_034946185.1, WP_034946490.1, WP_034946745.1, WP_034943049.1, WP_034943588.1, WP_034943580.1, WP_034943586.1, WP_034916641.1, WP_034946736.1, WP_034946739.1, WP_034915928.1, WP_034945143.1, WP_034949837.1, WP_034919590.1, WP_034947550.1, WP_034947445.1, WP_034944693.1, WP_034945125.1, WP_034912695.1, WP_034948764.1, WP_034947269.1, WP_034949039.1, WP_034944061.1, WP_034943143.1, WP_034944914.1, WP_034946945.1, WP_034948362.1, WP_034950000.1, WP_034945372.1, WP_034918057.1, WP_034944230.1, WP_034949328.1, WP_034943025.1, WP_034915098.1, WP_034945741.1, WP_034917784.1, WP_034945108.1, WP_034947491.1, WP_034916431.1, WP_034913790.1, WP_034948552.1, WP_034916915.1, WP_034918465.1, WP_034948705.1, WP_034948711.1, WP_034914437.1, WP_034948512.1, WP_034943541.1, WP_034945349.1, WP_034947895.1, WP_034913149.1, WP_034947344.1, WP_034949030.1, WP_034916125.1, WP_034944317.1, WP_034945417.1, WP_034944206.1, WP_034949073.1, WP_034945370.1, WP_034945373.1, WP_034944690.1, WP_034917534.1, WP_034943745.1, WP_034947292.1, WP_084089633.1, WP_034944081.1, WP_031594677.1, WP_034946733.1, WP_034946318.1, WP_034915873.1, WP_034944396.1, WP_034944632.1, WP_034946157.1, WP_034943590.1, WP_034914917.1

Subsystem: Alternate Carbon Metabolism